Organism: Amborella trichopoda. PlantSEED functional roles with their genes and reactions; genes were assigned by protein similarity to curated Arabidopsis enzymes.

NADH dehydrogenase [ubiquinone] (EC 1.6.5.3) mitochondrial-encoded chain 2, ND2
  genes: evm_27.model.AmTr_v1.0_scaffold05677.1
  NADH [inside] + 5 H+ [inside] + Ubiquinone-8 [inside] => NAD [inside] + 4 H+ [outside] + Ubiquinol-8 [inside]
NADH dehydrogenase [ubiquinone] 1 alpha subcomplex subunit 12
  genes: evm_27.model.AmTr_v1.0_scaffold00048.100
  NADH [inside] + 5 H+ [inside] + Ubiquinone-8 [inside] => NAD [inside] + 4 H+ [outside] + Ubiquinol-8 [inside]
NADH dehydrogenase [ubiquinone] 1 alpha subcomplex subunit 13
  genes: evm_27.model.AmTr_v1.0_scaffold00067.49
  NADH [inside] + 5 H+ [inside] + Ubiquinone-8 [inside] => NAD [inside] + 4 H+ [outside] + Ubiquinol-8 [inside]
NADH dehydrogenase [ubiquinone] 1 alpha subcomplex subunit 2
  genes: evm_27.model.AmTr_v1.0_scaffold00016.347
  NADH [inside] + 5 H+ [inside] + Ubiquinone-8 [inside] => NAD [inside] + 4 H+ [outside] + Ubiquinol-8 [inside]
NADH dehydrogenase [ubiquinone] 1 alpha subcomplex subunit 5
  genes: evm_27.model.AmTr_v1.0_scaffold00053.16, evm_27.model.AmTr_v1.0_scaffold00053.14
  NADH [inside] + 5 H+ [inside] + Ubiquinone-8 [inside] => NAD [inside] + 4 H+ [outside] + Ubiquinol-8 [inside]
NADH dehydrogenase [ubiquinone] 1 alpha subcomplex subunit 6
  genes: evm_27.model.AmTr_v1.0_scaffold00095.9
  NADH [inside] + 5 H+ [inside] + Ubiquinone-8 [inside] => NAD [inside] + 4 H+ [outside] + Ubiquinol-8 [inside]
NADH dehydrogenase [ubiquinone] 1 alpha subcomplex subunit 8
  genes: evm_27.model.AmTr_v1.0_scaffold00164.19
  NADH [inside] + 5 H+ [inside] + Ubiquinone-8 [inside] => NAD [inside] + 4 H+ [outside] + Ubiquinol-8 [inside]
NADH dehydrogenase [ubiquinone] 1 alpha subcomplex subunit 9
  genes: evm_27.model.AmTr_v1.0_scaffold00039.189
  NADH [inside] + 5 H+ [inside] + Ubiquinone-8 [inside] => NAD [inside] + 4 H+ [outside] + Ubiquinol-8 [inside]
NADH dehydrogenase [ubiquinone] 1 beta subcomplex subunit 10
  genes: evm_27.model.AmTr_v1.0_scaffold00079.32
  NADH [inside] + 5 H+ [inside] + Ubiquinone-8 [inside] => NAD [inside] + 4 H+ [outside] + Ubiquinol-8 [inside]
NADH dehydrogenase [ubiquinone] 1 beta subcomplex subunit 2
  genes: evm_27.model.AmTr_v1.0_scaffold00001.274
  NADH [inside] + 5 H+ [inside] + Ubiquinone-8 [inside] => NAD [inside] + 4 H+ [outside] + Ubiquinol-8 [inside]
NADH dehydrogenase [ubiquinone] 1 beta subcomplex subunit 3
  genes: evm_27.model.AmTr_v1.0_scaffold00099.139
  NADH [inside] + 5 H+ [inside] + Ubiquinone-8 [inside] => NAD [inside] + 4 H+ [outside] + Ubiquinol-8 [inside]
NADH dehydrogenase [ubiquinone] 1 beta subcomplex subunit 7
  genes: evm_27.model.AmTr_v1.0_scaffold00044.18
  NADH [inside] + 5 H+ [inside] + Ubiquinone-8 [inside] => NAD [inside] + 4 H+ [outside] + Ubiquinol-8 [inside]
NADH dehydrogenase [ubiquinone] 1 beta subcomplex subunit 8
  genes: evm_27.model.AmTr_v1.0_scaffold00124.24
  NADH [inside] + 5 H+ [inside] + Ubiquinone-8 [inside] => NAD [inside] + 4 H+ [outside] + Ubiquinol-8 [inside]
NADH dehydrogenase [ubiquinone] 1 beta subcomplex subunit 9
  genes: evm_27.model.AmTr_v1.0_scaffold00182.14
  NADH [inside] + 5 H+ [inside] + Ubiquinone-8 [inside] => NAD [inside] + 4 H+ [outside] + Ubiquinol-8 [inside]
NADH dehydrogenase [ubiquinone] flavoprotein 1 (EC 1.6.5.3) (EC 1.6.99.3)
  genes: evm_27.model.AmTr_v1.0_scaffold00002.5, evm_27.model.AmTr_v1.0_scaffold00010.499
  NADH [inside] + 5 H+ [inside] + Ubiquinone-8 [inside] => NAD [inside] + 4 H+ [outside] + Ubiquinol-8 [inside]
NADH dehydrogenase [ubiquinone] flavoprotein 2 (EC 1.6.5.3) (EC 1.6.99.3)
  genes: evm_27.model.AmTr_v1.0_scaffold00002.523
  NADH [inside] + 5 H+ [inside] + Ubiquinone-8 [inside] => NAD [inside] + 4 H+ [outside] + Ubiquinol-8 [inside]
NADH dehydrogenase [ubiquinone] iron-sulfur protein 1 (EC 1.6.5.3) (EC 1.6.99.3)
  genes: evm_27.model.AmTr_v1.0_scaffold00176.9
  NADH [inside] + 5 H+ [inside] + Ubiquinone-8 [inside] => NAD [inside] + 4 H+ [outside] + Ubiquinol-8 [inside]
NADH dehydrogenase [ubiquinone] iron-sulfur protein 2 (EC 1.6.5.3) (EC 1.6.99.3)
  genes: evm_27.model.AmTr_v1.0_scaffold02650.4, evm_27.model.AmTr_v1.0_scaffold04524.1, evm_27.model.AmTr_v1.0_scaffold00084.39, evm_27.model.AmTr_v1.0_scaffold00003.254, evm_27.model.AmTr_v1.0_scaffold03399.2, evm_27.model.AmTr_v1.0_scaffold00084.38, evm_27.model.AmTr_v1.0_scaffold05336.1
  NADH [inside] + 5 H+ [inside] + Ubiquinone-8 [inside] => NAD [inside] + 4 H+ [outside] + Ubiquinol-8 [inside]
NADH dehydrogenase [ubiquinone] iron-sulfur protein 4
  genes: evm_27.model.AmTr_v1.0_scaffold00065.129
  NADH [inside] + 5 H+ [inside] + Ubiquinone-8 [inside] => NAD [inside] + 4 H+ [outside] + Ubiquinol-8 [inside]
NADH dehydrogenase [ubiquinone] iron-sulfur protein 5
  genes: evm_27.model.AmTr_v1.0_scaffold00045.332
  NADH [inside] + 5 H+ [inside] + Ubiquinone-8 [inside] => NAD [inside] + 4 H+ [outside] + Ubiquinol-8 [inside]
NADH dehydrogenase [ubiquinone] iron-sulfur protein 6
  genes: evm_27.model.AmTr_v1.0_scaffold00048.79
  NADH [inside] + 5 H+ [inside] + Ubiquinone-8 [inside] => NAD [inside] + 4 H+ [outside] + Ubiquinol-8 [inside]
NADH dehydrogenase [ubiquinone] iron-sulfur protein 7 (EC 1.6.5.3) (EC 1.6.99.3)
  genes: evm_27.model.AmTr_v1.0_scaffold00032.95, evm_27.model.AmTr_v1.0_scaffold00129.37
  NADH [inside] + 5 H+ [inside] + Ubiquinone-8 [inside] => NAD [inside] + 4 H+ [outside] + Ubiquinol-8 [inside]
NADH dehydrogenase [ubiquinone] iron-sulfur protein 8 (EC 1.6.5.3) (EC 1.6.99.3)
  genes: evm_27.model.AmTr_v1.0_scaffold00059.11
  NADH [inside] + 5 H+ [inside] + Ubiquinone-8 [inside] => NAD [inside] + 4 H+ [outside] + Ubiquinol-8 [inside]

PlantSEED subsystem: Respiratory complex I (mitochondrial).
Class: Energy
MetaCyc pathways covered: aerobic respiration I (cytochrome c); aerobic respiration III (alternative oxidase pathway)